MapMan bin: RNA processing > organelle machinery > pre-RNA splicing > plastidial RNA splicing > CFM-type splicing factor families > splicing factor (CFM4)
Species: Solanum lycopersicum
Database: MapMan bin assignment (MapMan store resource 539)
Identifier: 16.6.1.1.1.5
Parent bin: RNA processing > organelle machinery > pre-RNA splicing > plastidial RNA splicing > CFM-type splicing factor families

Genes assigned to this bin (1):
- LOC101264983 (uncharacterized LOC101264983)
